Organism: Amborella trichopoda
Source: MapMan bin assignment (PLAZA 5.0)

Genes assigned to this bin (1):
- ATR0099G088

MapMan bin: DNA damage response > homologous recombination repair (HR) > BRCC DNA-damage response complex > component RAD51
Identifier: 14.3.2.4
Parent bin: DNA damage response > homologous recombination repair (HR) > BRCC DNA-damage response complex
